Pyruvate metabolism - Leishmania donovani
KEGG pathway ldo00620
Organism: Leishmania donovani (Eukaryotes > Protists > Euglenozoa > Kinetoplasts)
The steps and any description are KEGG's general ones. This genome's genes are matched to them by orthology.
Class: Metabolism > Carbohydrate metabolism

[Pyruvate oxidation, pyruvate => acetyl-CoA (module M00307, complete in this genome)]
1) Pyruvate + Thiamin diphosphate => 2-(alpha-Hydroxyethyl)thiamine diphosphate. Pyruvate + Thiamin diphosphate <=> 2-(alpha-Hydroxyethyl)thiamine diphosphate + CO2 (R00014, EC 1.2.4.1). Catalysed by pyruvate dehydrogenase E1 component subunit alpha: LDBPK_181360; pyruvate dehydrogenase E1 component subunit beta: LDBPK_251790.
2) 2-(alpha-Hydroxyethyl)thiamine diphosphate + Enzyme N6-(lipoyl)lysine <=> [Dihydrolipoyllysine-residue acetyltransferase] S-acetyldihydrolipoyllysine + Thiamin diphosphate (R03270, EC 1.2.4.1). Catalysed by pyruvate dehydrogenase E1 component subunit alpha: LDBPK_181360; pyruvate dehydrogenase E1 component subunit beta: LDBPK_251790.
3) [Dihydrolipoyllysine-residue acetyltransferase] S-acetyldihydrolipoyllysine <=> Acetyl-CoA + Enzyme N6-(dihydrolipoyl)lysine. Acetyl-CoA + Enzyme N6-(dihydrolipoyl)lysine <=> CoA + [Dihydrolipoyllysine-residue acetyltransferase] S-acetyldihydrolipoyllysine (R02569, EC 2.3.1.12). Catalysed by pyruvate dehydrogenase E2 component (dihydrolipoyllysine-residue acetyltransferase): LDBPK_210610, LDBPK_362790.
* Alternative to steps 1-3: Pyruvate => Acetyl-CoA. Pyruvate + CoA + NAD+ <=> Acetyl-CoA + CO2 + NADH + H+ (R00209, EC 1.2.1.104). Catalysed by pyruvate dehydrogenase E1 component subunit alpha: LDBPK_181360; pyruvate dehydrogenase E1 component subunit beta: LDBPK_251790; dihydrolipoyl dehydrogenase: LDBPK_291950, LDBPK_312710, LDBPK_312720, LDBPK_323510; pyruvate dehydrogenase E2 component (dihydrolipoyllysine-residue acetyltransferase): LDBPK_210610, LDBPK_362790.
4) Enzyme N6-(dihydrolipoyl)lysine <=> Enzyme N6-(lipoyl)lysine. Enzyme N6-(dihydrolipoyl)lysine + NAD+ <=> Enzyme N6-(lipoyl)lysine + NADH + H+ (R07618, EC 1.8.1.4). Catalysed by dihydrolipoyl dehydrogenase: LDBPK_291950, LDBPK_312710, LDBPK_312720, LDBPK_323510.

[Further reactions]
* Pyruvate <=> Phosphoenolpyruvate. ATP + Pyruvate + Orthophosphate <=> AMP + Phosphoenolpyruvate + Diphosphate (R00206, EC 2.7.9.1). Catalysed by pyruvate, orthophosphate dikinase: LDBPK_111000.
* Oxaloacetate <=> (S)-Malate. (S)-Malate + NAD+ <=> Oxaloacetate + NADH + H+ (R00342, EC 1.1.1.37). Catalysed by malate dehydrogenase: LDBPK_283090; malate dehydrogenase: LDBPK_190710, LDBPK_340140, LDBPK_340150, LDBPK_340160, LDBPK_340170.
* Phosphoenolpyruvate => Pyruvate. ATP + Pyruvate <=> ADP + Phosphoenolpyruvate (R00200, EC 2.7.1.40). Catalysed by pyruvate kinase: LDBPK_055450.
* Acetate <=> Acetyl adenylate. ATP + Acetate <=> Diphosphate + Acetyl adenylate (R00316, EC 6.2.1.1). Catalysed by acetyl-CoA synthetase: LDBPK_230580.
* Acetyl adenylate <=> Acetyl-CoA. Acetyl adenylate + CoA <=> AMP + Acetyl-CoA (R00236, EC 6.2.1.1). Catalysed by acetyl-CoA synthetase: LDBPK_230580.
* (S)-Malate <=> Pyruvate. (S)-Malate + NAD+ <=> Pyruvate + CO2 + NADH + H+ (R00214, EC 1.1.1.38). Catalysed by malate dehydrogenase (oxaloacetate-decarboxylating): LDBPK_240790.
* Acetyl-CoA => Malonyl-CoA. ATP + Acetyl-CoA + HCO3- <=> ADP + Orthophosphate + Malonyl-CoA (R00742, EC 6.4.1.2). Catalysed by acetyl-CoA carboxylase / biotin carboxylase 1: LDBPK_313080.
* (R)-Lactate => Pyruvate. (R)-Lactate + 2 Ferricytochrome c <=> Pyruvate + 2 Ferrocytochrome c + 2 H+ (R00197, EC 1.1.2.4). Catalysed by D-lactate dehydrogenase (cytochrome): LDBPK_271940, LDBPK_290290.
* Oxaloacetate <=> Phosphoenolpyruvate. ATP + Oxaloacetate <=> ADP + Phosphoenolpyruvate + CO2 (R00341, EC 4.1.1.49). Catalysed by phosphoenolpyruvate carboxykinase (ATP): LDBPK_072500.
* Phosphoenolpyruvate => Pyruvate. Nucleoside triphosphate + Pyruvate <=> NDP + Phosphoenolpyruvate (R02320, EC 2.7.1.40). Catalysed by pyruvate kinase: LDBPK_055450.
* (S)-Malate <=> Fumarate. (S)-Malate <=> Fumarate + H2O (R01082, EC 4.2.1.2). Catalysed by fumarate hydratase, class I: LDBPK_240310, LDBPK_292080.
* Ethanol <=> Acetaldehyde. Ethanol + NADP+ <=> Acetaldehyde + NADPH + H+ (R00746, EC 1.1.1.2). Catalysed by alcohol dehydrogenase (NADP+): LDBPK_230410, LDBPK_272360.
* Acetaldehyde <=> Acetate. Acetaldehyde + NAD+ + H2O <=> Acetate + NADH + H+ (R00710, EC 1.2.1.3). Catalysed by aldehyde dehydrogenase (NAD+): LDBPK_251160.
* (R)-S-Lactoylglutathione => (R)-Lactate. (R)-S-Lactoylglutathione + H2O <=> Glutathione + (R)-Lactate (R01736, EC 3.1.2.6). Catalysed by hydroxyacylglutathione hydrolase: LDBPK_120200.
* (R)-S-Lactoylglutathione <=> Methylglyoxal. (R)-S-Lactoylglutathione <=> Glutathione + Methylglyoxal (R02530, EC 4.4.1.5). Catalysed by lactoylglutathione lyase: LDBPK_353060.

[Compounds on the reference map, across all species]
Pyruvate; Acetyl-CoA; Acetate; Oxaloacetate; Succinate; Formate; Thiamin diphosphate; Phosphoenolpyruvate; Malonyl-CoA; Acetaldehyde; Fumarate; (S)-Malate; (S)-Lactate; Acetyl phosphate; (R)-Lactate; Acetoacetyl-CoA; (S)-Lactaldehyde; Ethanol; Methylglyoxal; (R)-Lactaldehyde; (R)-2-Hydroxybutane-1,2,4-tricarboxylate; (R)-2-Ethylmalate; alpha-Isopropylmalate; Acetylenedicarboxylate; (R)-S-Lactoylglutathione; 2-Hydroxyethylenedicarboxylate; 2-(alpha-Hydroxyethyl)thiamine diphosphate; Acetyl adenylate; 2-Propylmalate; Enzyme N6-(lipoyl)lysine; Enzyme N6-(dihydrolipoyl)lysine; [Dihydrolipoyllysine-residue acetyltransferase] S-acetyldihydrolipoyllysine

[Modules complete in this genome]
* Pyruvate oxidation, pyruvate => acetyl-CoA (M00307)

[Related pathways]
* Glycolysis / Gluconeogenesis; Citrate cycle (TCA cycle); Fatty acid biosynthesis; Alanine, aspartate and glutamate metabolism; Glycine, serine and threonine metabolism; Valine, leucine and isoleucine biosynthesis; Glyoxylate and dicarboxylate metabolism; Propanoate metabolism; Butanoate metabolism; Nicotinate and nicotinamide metabolism
